One subsystem of Gut microbiome atlas model msp_1836, a genome-scale metabolic model of unclassified Muribaculaceae (metagenomic species pangenome msp_1836): 5 reactions.
The model file names no subsystems; reactions are grouped by the subsystem or pathway that their identifiers have in BiGG, VMH, KEGG or MetaCyc, so a group may be only a fragment of its pathway.

1. Biotin:CoA ligase (AMP-forming), EC 6.2.1.11, 6.3.4.9, 6.3.4.10, 6.3.4.11, 6.3.4.15
   PPi + Biotinyl-5-AMP → ATP + H+ + BIOT  (cytosol)

2. 7,8-Diaminononanoate:carbon-dioxide cyclo-ligase, EC 6.3.3.3
   ATP + CO2 + 7-8-Diaminononanoate → ADP + Phosphate + 3 H+ + Dethiobiotin  (cytosol)

3. 6-Carboxyhexanoyl-CoA:L-alanine C-carboxyhexanoyltransferase, EC 2.3.1.47
   L-Alanine + H+ + Pimeloyl-CoA → CoA + CO2 + 8-Amino-7-oxononanoate  (cytosol)

4. S-Adenosyl-L-methionine:8-amino-7-oxononanoate aminotransferase, EC 2.6.1.62
   7-8-Diaminononanoate + S-Adenosyl-4-methylthio-2-oxobutanoate → S-Adenosyl-L-methionine + 8-Amino-7-oxononanoate  (cytosol)

5. Biotinyl-5'-AMP:apo-[carboxylase] ligase (AMP-forming), EC 6.3.4.9, 6.3.4.10, 6.3.4.11, 6.3.4.15
   Biotinyl-5-AMP + Apo-[carboxylase] → AMP + Holo-[carboxylase]  (cytosol)

Subsystem: Biotin metabolism